A KEGG organism pathway
Organism: Iodobacter fluviatilis (Prokaryotes > Bacteria > Betaproteobacteria > Iodobacter)
Projected from a reference pathway through KEGG orthologs, so not all of it need apply to this organism.
Only part of this genome's gene assignments is listed here.

## Reaction sequence 1 (genes listed for only part of it)
Step 1: Phosphatidate => CDP-diacylglycerol. Reaction R01799.
Step 2: CDP-diacylglycerol => Phosphatidylserine. CDP-diacylglycerol + L-Serine <=> CMP + Phosphatidylserine (R01800, EC 2.7.8.8). Catalysed by CDP-diacylglycerol---serine O-phosphatidyltransferase: C1H71_07760; CDP-diacylglycerol---serine O-phosphatidyltransferase: pssA (C1H71_10260).
Step 3: Phosphatidylserine => Phosphatidylethanolamine. Phosphatidylserine <=> Phosphatidylethanolamine + CO2 (R02055, EC 4.1.1.65). Catalysed by phosphatidylserine decarboxylase: psd (C1H71_10265).

## Further reactions
Phosphatidylcholine => 1-Acyl-sn-glycero-3-phosphocholine. Phosphatidylcholine + H2O <=> 1-Acyl-sn-glycero-3-phosphocholine + Fatty acid (R01315, EC 3.1.1.4). Catalysed by phospholipase A1/A2: C1H71_00965.
Phosphatidylcholine => 2-Acyl-sn-glycero-3-phosphocholine. Phosphatidylcholine + H2O <=> 2-Acyl-sn-glycero-3-phosphocholine + Fatty acid (R01316, EC 3.1.1.32). Catalysed by phospholipase A1/A2: C1H71_00965.
Phosphatidylserine => 2-Acyl-sn-glycero-3-phosphoserine. Phosphatidylserine + H2O <=> 2-Acyl-sn-glycero-3-phosphoserine + Fatty acid (R04034, EC 3.1.1.32). Catalysed by phospholipase A1/A2: C1H71_00965.
Phosphatidylethanolamine => 1-Acyl-sn-glycero-3-phosphoethanolamine. Phosphatidylethanolamine + H2O <=> 1-Acyl-sn-glycero-3-phosphoethanolamine + Fatty acid (R02053, EC 3.1.1.4). Catalysed by phospholipase A1/A2: C1H71_00965.
Phosphatidylethanolamine => 2-Acyl-sn-glycero-3-phosphoethanolamine. Phosphatidylethanolamine + H2O <=> 2-Acyl-sn-glycero-3-phosphoethanolamine + Fatty acid (R02054, EC 3.1.1.32). Catalysed by phospholipase A1/A2: C1H71_00965.
CDP-diacylglycerol => Phosphatidylglycerophosphate. CDP-diacylglycerol + sn-Glycerol 3-phosphate <=> CMP + Phosphatidylglycerophosphate (R01801, EC 2.7.8.5). Catalysed by CDP-diacylglycerol---glycerol-3-phosphate 3-phosphatidyltransferase: pgsA (C1H71_18140).

This pathway is Glycerophospholipid metabolism - Iodobacter fluviatilis.
KEGG pathway ifl00564
Class: Metabolism > Lipid metabolism

## Modules complete in this genome
Phosphatidylethanolamine (PE) biosynthesis, PA => PS => PE (M00093)
